Organism: Helianthus annuus
Source: MapMan bin assignment (PLAZA 5.0)

S-adenosyl methionine decarboxylase (6):
HanXRQChr07g0192661, HanXRQChr08g0214651, HanXRQChr08g0226471, HanXRQChr12g0365201, HanXRQChr14g0448031, HanXRQChr15g0472831

Synthase (3):
HanXRQChr12g0371451, HanXRQChr12g0383441, HanXRQChr17g0570251

Spermine synthase (2):
HanXRQChr09g0252991, HanXRQChr13g0393111

Thermospermine synthase (3):
HanXRQChr02g0044301, HanXRQChr10g0296421, HanXRQChr10g0296441

MapMan bin: Polyamine metabolism > spermidine biosynthesis
Identifier: 8.2
Parent bin: Polyamine metabolism
Child terms with annotated genes: Polyamine metabolism > spermidine biosynthesis > S-adenosyl methionine decarboxylase (6); Polyamine metabolism > spermidine biosynthesis > spermidine synthase (3); Polyamine metabolism > spermidine biosynthesis > spermine synthase (2); Polyamine metabolism > spermidine biosynthesis > thermospermine synthase (3)
